Organism: Rhodococcoides fascians. Proteins placed by automatic annotation (unreviewed entries).

Other members. Genes: pafA (A3Q41_04009, A0A143QQJ7), pup (A3Q41_04005, A0A143QR71), prcA2 (A3Q41_04007, A0A143QRB3), prcB1 (A3Q41_04006, A0A143QSD4)

Pathway: proteasomal Pup-dependent pathway (protein degradation) in Rhodococcoides fascians.
